Organism: Vibrio palustris. Proteins placed by automatic annotation (unreviewed entries).

Sub-pathway: dTMP from thymine
Step 1 of 2: thymidine phosphorylase (EC 2.4.2.4); pyrimidine-nucleoside phosphorylase (EC 2.4.2.2). Genes: deoA (VPAL9027_00085, A0A1R4AZT3)
  thymidine + phosphate = 2-deoxy-alpha-D-ribose 1-phosphate + thymine [RHEA:16037]

Pathway: dTMP biosynthesis via salvage pathway (pyrimidine metabolism) in Vibrio palustris.
